Biotin biosynthesis in Candidatus Levybacteria bacterium

Genome GCA_016432345.1 (Other_Bacteria); 1 of 8 orthologous groups present.

- UbiE, Ubiquinone/menaquinone biosynthesis C-methylase UbiE/MenG (COG2226): HYV37_00885 (QQG40863.1, 221 aa), HYV37_02245 (QQG40369.1, 274 aa), HYV37_02335 (QQG40387.1, 274 aa), HYV37_02345 (QQG40389.1, 239 aa), HYV37_03710 (QQG40641.1, 273 aa)
Not found in this genome: CypX (COG2124), BioW (COG1424), BioF (COG0156), BioA (COG0161), BioD (COG0132), BioB (COG0502), BirA2 (COG0340)
